A KEGG organism pathway
Organism: Marvinbryantia formatexigens (Prokaryotes > Bacteria > Clostridia > Marvinbryantia)
Genes are placed on KEGG's reference pathway by orthology. The organism may not use every step.
Only part of this genome's gene assignments is listed here.

Interactions and regulation (reference wiring, genes placed by orthology):
- Key: -> activation, -| inhibition, => induced expression, =| repressed expression, --- binding, -+- dissociation, ..> indirect effect, -/- lost interaction, ... state change.
- nifS/NQ534_17630 [iscS] -> thiI

Genes:
- mnmA (NQ534_02625): tRNA 2-thiouridine(34) synthase MnmA [K00566; EC 2.8.1.13]
- thiI (NQ534_17635): tRNA 4-thiouridine(8) synthase ThiI [K03151; EC 2.8.1.4]
- nifS (NQ534_02635): cysteine desulfurase NifS [K04487; EC 2.8.1.7]
- NQ534_17630: cysteine desulfurase [K04487; EC 2.8.1.7]

Name of this pathway: Sulfur relay system - Marvinbryantia formatexigens
KEGG pathway mfor04122
Class: Genetic Information Processing > Folding, sorting and degradation

Ubiquitin and ubiquitin-like proteins (Ubls) are signalling messengers that control many cellular functions, such as cell proliferation, apoptosis, and DNA repair. It is suggested that Ub-protein modification evolved from prokaryotic sulfurtransfer systems. Molybdenum cofactor (Moco) and thiamin are sulfur-containing cofactors whose biosynthesis includes a key sulfur transfer step that uses unique sulfur carrier proteins, MoaD and ThiS. Ubiquitin, MoaD, and ThiS are all structurally related proteins whose C-termini are activated through adenylation by homologous E1-like enzymes. s2T biosynthesis may share similar chemistry with Moco and thiamin synthesis. In Saccharomyces cerevisiae, Urm1 and Uba4 function as part of a ubl protein conjugation system, though they have sequence homology to bacterial sulfur-transfer enzymes and the ability to function in sulfur transfer.
